Vancomycin resistance - Mycobacterium kokjensenii
KEGG pathway mkk01502
Organism: Mycobacterium kokjensenii (Prokaryotes > Bacteria > Actinomycetota > Mycolicibacter)
Projected from a reference pathway through KEGG orthologs, so not all of it need apply to this organism.
Only part of this genome's gene assignments is listed here.
Class: Human Diseases > Drug resistance: antimicrobial

[Genes]
  mraY (MU0083_001576): phospho-N-acetylmuramoyl-pentapeptide-transferase [K01000; EC 2.7.8.13]
  alr (MU0083_002991): alanine racemase [K01775; EC 5.1.1.1]
  MU0083_002501: D-alanine--D-alanine ligase family protein [K01921; EC 6.3.2.4]
  murF (MU0083_001575): UDP-N-acetylmuramoyl-tripeptide--D-alanyl-D-alanine ligase [K01929; EC 6.3.2.10]
  murG (MU0083_001579): UDP-N-acetylglucosamine--N-acetylmuramyl-(pentapeptide) pyrophosphoryl-undecaprenol N-acetylglucosamine transferase [K02563; EC 2.4.1.227]
